One subsystem of EMBL GEMs Ornithinibacillus californiensis DSM 16628, a genome-scale metabolic model of Ornithinibacillus californiensis DSM 16628: 3 reactions and 4 genes.
The model file names no subsystems; reactions are grouped by the subsystem or pathway that their identifiers have in BiGG, VMH, KEGG or MetaCyc, so a group may be only a fragment of its pathway.

1. Isobutyryl-CoA mutase, EC 5.4.99.13
   Butanoyl-CoA <=> Isobutyryl-CoA  (cytosol)
   Genes: WP_047985384.1 and WP_047985385.1

2. Inositol 2-dehydrogenase, EC 1.1.1.18
   Myo-Inositol + NAD+ => H+ + NADH + 2-Inosose  (cytosol)
   Genes: WP_047986462.1

3. 3-oxoacid CoA-transferase (Succinyl-CoA: acetoacetate), EC 2.8.3.5
   Acetoacetate + Succinyl-CoA => Acetoacetyl-CoA + Succinate  (cytosol)
   Genes: WP_047985520.1

Genes: WP_047985384.1, WP_047985385.1, WP_047986462.1, WP_047985520.1

Subsystem: Central Metabolism